Organism: Lyngbya aestuarii BL J. Proteins placed by automatic annotation (unreviewed entries).

Sub-pathway: agmatine from L-arginine
Step 1 of 1: arginine decarboxylase (EC 4.1.1.19). Genes: speA (M595_3353, U7QHF1)
  L-arginine + H(+) = agmatine + CO2 [RHEA:17641]

Pathway: agmatine biosynthesis (amine and polyamine biosynthesis) in Lyngbya aestuarii BL J.
